Pathway: Biosynthesis of unsaturated fatty acids - Phytohabitans suffuscus
KEGG pathway psuu01040
Organism: Phytohabitans suffuscus (Prokaryotes > Bacteria > Actinomycetota > Phytohabitans)
The steps and any description are KEGG's general ones. This genome's genes are matched to them by orthology.
Class: Metabolism > Lipid metabolism

## Reactions
* Palmitoyl-CoA => Hexadecanoic acid. Palmitoyl-CoA + H2O <=> CoA + Hexadecanoic acid (R01274, EC 3.1.2.20). Catalysed by acyl-CoA thioesterase II: tesB_1 (Psuf_057580), tesB_2 (Psuf_059290).
* Stearoyl-CoA => Oleoyl-CoA. Stearoyl-CoA + 2 Ferrocytochrome b5 + Oxygen + 2 H+ <=> Oleoyl-CoA + 2 Ferricytochrome b5 + 2 H2O (R02222, EC 1.14.19.1). Catalysed by stearoyl-CoA desaturase (Delta-9 desaturase): desC_2 (Psuf_078920), desC_1 (Psuf_026400).
* Palmitoyl-CoA => Palmitoleoyl-CoA. Palmitoyl-CoA + 2 Ferrocytochrome b5 + Oxygen + 2 H+ <=> Palmitoleoyl-CoA + 2 Ferricytochrome b5 + 2 H2O (R12173, EC 1.14.19.1). Catalysed by stearoyl-CoA desaturase (Delta-9 desaturase): desC_2, desC_1.
